AGORA2 Pseudomonas nitroreducens HBP1: Pentose phosphate pathway
Organism: Pseudomonas nitroreducens HBP1
19 reactions and 17 genes.
Reactions are grouped by the subsystem they have in other AGORA2 strains.

reaction | equation | compartment | EC | gene rule | PMID
5-dehydro-D-gluconate reductase | 5-Dehydro-D-gluconate + H+ + NADPH <-> D-gluconate + NADP+ | cytoplasm | 1.1.1.69 | g.214879.CDS.7348 | -
gluconate 2-dehydrogenase (acceptor) | FAD + D-gluconate -> 2-Dehydro-D-gluconate + FADH2 | cytoplasm | 1.1.99.3 | g.214879.CDS.921 or g.214879.CDS.841 | -
gluconokinase | ATP + D-gluconate -> 6-Phospho-D-gluconate + ADP + H+ | cytoplasm | 2.7.1.12 | g.214879.CDS.922 or g.214879.CDS.922 | -
6-phosphogluconate dehydratase | 6-Phospho-D-gluconate -> 2-Dehydro-3-deoxy-D-gluconate 6-phosphate + H2O | cytoplasm | 4.2.1.12 | g.214879.CDS.5951 | -
2-dehydro-3-deoxy-phosphogluconate aldolase | 2-Dehydro-3-deoxy-D-gluconate 6-phosphate -> Glyceraldehyde 3-phosphate + Pyruvate | cytoplasm | 4.1.2.14 | - | -
2-Deoxy-D-ribose-5-phosphate acetaldehyde-lyase | 2-deoxy-D-ribose 5-phosphate(2-) <-> Acetaldehyde + Glyceraldehyde 3-phosphate | cytoplasm | 4.1.2.4 | g.214879.CDS.1981 | -
Transaldolase | Glyceraldehyde 3-phosphate + Sedoheptulose 7-phosphate <-> D-Erythrose 4-phosphate + D-Fructose 6-phosphate | cytoplasm | 2.2.1.2 | g.214879.CDS.2623 | -
Sedoheptulose 1,7-bisphosphate D-glyceraldehyde-3-phosphate-lyase | Sedoheptulose 1,7-bisphosphate <-> Dihydroxyacetone phosphate + D-Erythrose 4-phosphate | cytoplasm | 4.1.2.13 | g.214879.CDS.2459 | -
Transketolase | D-Erythrose 4-phosphate + D-xylulose 5-phosphate(2-) <-> D-Fructose 6-phosphate + Glyceraldehyde 3-phosphate | cytoplasm | 2.2.1.1 | g.214879.CDS.2835 | -
Transketolase | alpha-D-Ribose 5-phosphate + D-xylulose 5-phosphate(2-) <-> Glyceraldehyde 3-phosphate + Sedoheptulose 7-phosphate | cytoplasm | 2.2.1.1 | g.214879.CDS.2835 | -
beta-D-Glucose-6-phosphateNADP+ 1-oxoreductase | beta-D-glucose 6-phosphate + NADP+ <-> 6-phospho-D-glucono-1,5-lactone + H+ + NADPH | cytoplasm | 1.1.1.49 | g.214879.CDS.5269 or g.214879.CDS.5867 | -
6-Phosphogluconolactonase | 6-phospho-D-glucono-1,5-lactone + H2O -> 6-Phospho-D-gluconate + H+ | cytoplasm | 3.1.1.31 | g.214879.CDS.5163 | -
glucose 6-phosphate dehydrogenase | D-Glucose 6-phosphate + NADP+ -> 6-phospho-D-glucono-1,5-lactone + H+ + NADPH | cytoplasm | - | g.214879.CDS.5269 or g.214879.CDS.5867 | -
Glucose dehydrogenase (ubiquinone-8 as acceptor), periplasmatic | D-glucose [periplasm] + H2O [periplasm] + Ubiquinone-8 [cytoplasm] -> D-gluconate [periplasm] + H+ [periplasm] + Ubiquinol-8 [cytoplasm] | several | - | - | -
Phosphoribosylpyrophosphate Synthetase | ATP + alpha-D-Ribose 5-phosphate <-> AMP + H+ + 5-Phospho-alpha-D-ribose 1-diphosphate | cytoplasm | 2.7.6.1 | g.214879.CDS.6358 | -
L-ribulokinase (L-ribulose) | ATP + L-Ribulose -> ADP + H+ + L-Ribulose 5-phosphate | cytoplasm | 2.7.1.16 | - | -
Ribose-5-Phosphate Isomerase | alpha-D-Ribose 5-phosphate <-> D-ribulose 5-phosphate(2-) | cytoplasm | 5.3.1.6 | g.214879.CDS.861 | -
Ribulose 5-Phosphate 3-Epimerase | D-ribulose 5-phosphate(2-) <-> D-xylulose 5-phosphate(2-) | cytoplasm | 5.1.3.1 | g.214879.CDS.1737 or g.214879.CDS.84 | -
D-Xylulose 5-phosphate D-glyceraldehyde-3-phosphate-lyase | phosphate + D-xylulose 5-phosphate(2-) -> Acetyl phosphate + Glyceraldehyde 3-phosphate + H2O | cytoplasm | 4.1.2.22 | g.214879.CDS.4856 | -

Genes: g.214879.CDS.7348, g.214879.CDS.921, g.214879.CDS.841, g.214879.CDS.1981, g.214879.CDS.5951, g.214879.CDS.2459, g.214879.CDS.5269, g.214879.CDS.5867, g.214879.CDS.922, g.214879.CDS.5163, g.214879.CDS.6358, g.214879.CDS.1737, g.214879.CDS.84, g.214879.CDS.861, g.214879.CDS.2623, g.214879.CDS.2835, g.214879.CDS.4856